Siroheme biosynthesis in Aliarcobacter vitoriensis

Class: Porphyrin-containing compound metabolism. Proteins placed by automatic annotation (unreviewed entries).

Sub-pathway: sirohydrochlorin from precorrin-2
Step 1 of 1: precorrin-2 dehydrogenase (EC 1.3.1.76). Genes: CRU91_09735 (A0A366MPZ5)
  precorrin-2 + NAD(+) = sirohydrochlorin + NADH + 2 H(+) [RHEA:15613]

Not placed at a step:
Other members. Genes: cobA (CRU91_09730, A0A366MRX3)
